Prephenate biosynthesis in Amycolatopsis panacis

Class: Metabolic intermediate biosynthesis. Proteins placed by automatic annotation (unreviewed entries).

Other members. Genes: D5S19_26890 (A0A419HRG4)
